Secondary metabolism > terpenoids > carotenoid biosynthesis > xanthophylls > violaxanthin de-epoxidase (VDE)
Petunia axillaris, MapMan bin assignment (PLAZA 5.0)

Identifier: 9.1.6.2.2
Parent bin: Secondary metabolism > terpenoids > carotenoid biosynthesis > xanthophylls

Genes assigned to this bin (1):
- Peaxi162Scf01011g00215
